Organism: Pseudomonas aeruginosa PAO1, genome GCF_000006765.1 (Gammaproteobacteria); 13 of 14 orthologous groups of one pathway present.

- GlnS, Glutamyl-tRNA synthetase (COG0008; EC 6.1.1.17): PA1794 (NP_250485.1, 556 aa), PA3134 (NP_251824.1, 494 aa), PA4724 (NP_253412.1, 293 aa)
  tRNA(Glu) + L-glutamate + ATP = L-glutamyl-tRNA(Glu) + AMP + diphosphate
- HemA, Glutamyl-tRNA reductase (COG0373; EC 1.2.1.70): PA4666 (NP_253355.1, 422 aa)
  (S)-4-amino-5-oxopentanoate + tRNA(Glu) + NADP(+) = L-glutamyl-tRNA(Glu) + NADPH + H(+)
- HemL, Glutamate-1-semialdehyde aminotransferase (COG0001; EC 5.4.3.8): PA3977 (NP_252666.1, 427 aa), PA4088 (NP_252777.1, 461 aa), PA5523 (NP_254210.1, 450 aa)
  (S)-4-amino-5-oxopentanoate = 5-aminolevulinate
- HemB, Delta-aminolevulinic acid dehydratase (porphobilinogen synthase) (COG0113; EC 4.2.1.24): PA5243 (NP_253930.1, 337 aa)
  2 5-aminolevulinate = porphobilinogen + 2 H2O + H(+)
- HemC, Porphobilinogen deaminase (COG0181; EC 2.5.1.61): PA5260 (NP_253947.1, 313 aa)
  4 porphobilinogen + H2O = hydroxymethylbilane + 4 NH4(+)
- HemD, Uroporphyrinogen-III synthase (COG1587; EC 4.2.1.75): PA5259 (NP_253946.1, 251 aa)
  hydroxymethylbilane = uroporphyrinogen III + H2O
- HemE, Uroporphyrinogen-III decarboxylase (COG0407; EC 4.1.1.37): PA5034 (NP_253721.1, 355 aa)
  uroporphyrinogen III + 4 H(+) = coproporphyrinogen III + 4 CO2
- HemF, Coproporphyrinogen III oxidase, oxygen-dependent (COG0408; EC 1.3.3.3): PA0024 (NP_248714.1, 305 aa)
  coproporphyrinogen III + O2 + 2 H(+) = protoporphyrinogen IX + 2 CO2 + 2 H2O
- HemN, Coproporphyrinogen III oxidase, SAM-dependent (COG0635; EC 1.3.98.3): PA0386 (NP_249077.1, 384 aa), PA1546 (NP_250237.1, 460 aa)
  coproporphyrinogen III + 2 S-adenosyl-L-methionine = protoporphyrinogen IX + 2 5'-deoxyadenosine + 2 L-methionine + 2 CO2
- FldA, Protoporphyrinogen IX dehydrogenase (menaquionone) (COG0716; EC 1.3.5.3): PA3435 (NP_252125.1, 150 aa)
  protoporphyrinogen IX + 3 a quinone = protoporphyrin IX + 3 a quinol
- HemJ, Protoporphyrinogen oxidase HemJ (COG1981; EC 1.3.99.-): PA0661 (NP_249352.1, 140 aa)
- HemH, Protoheme ferro-lyase (ferrochelatase) (COG0276; EC 4.99.1.1): PA4655 (NP_253344.1, 340 aa)
- CysG2, Siroheme synthase (precorrin-2 oxidase/ferrochelatase domain) (COG1648; EC 1.3.1.76): PA2611 (NP_251301.1, 465 aa)
  precorrin-2 + NAD(+) = sirohydrochlorin + NADH + 2 H(+)
Not found in this genome: HemY (COG1232)

Pathway or system: Heme biosynthesis.
